FMN biosynthesis in Edaphobacillus lindanitolerans

Class: Cofactor biosynthesis. Proteins placed by automatic annotation (unreviewed entries).

Sub-pathway: FMN from riboflavin (ATP route)
Step 1 of 1: riboflavin kinase (EC 2.7.1.26); FAD synthase (EC 2.7.7.2). Genes: SAMN05428946_0184 (A0A1U7PLK5)
  riboflavin + ATP = FMN + ADP + H(+) [RHEA:14357]
  FMN + ATP + H(+) = FAD + diphosphate [RHEA:17237]
